Pathway: beta-Alanine metabolism - Phnomibacter ginsenosidimutans
KEGG pathway fls00410
Organism: Phnomibacter ginsenosidimutans (Prokaryotes > Bacteria > Bacteroidota > Phnomibacter)
Genes are placed on KEGG's reference pathway by orthology. The organism may not use every step.
Only part of this genome's gene assignments is listed here.
Class: Metabolism > Metabolism of other amino acids

## Reactions
  beta-Alanine => Pantothenate. ATP + (R)-Pantoate + beta-Alanine <=> AMP + Diphosphate + Pantothenate (R02473, EC 6.3.2.1). Catalysed by pantoate--beta-alanine ligase: GLV81_04625.
  L-Aspartate => beta-Alanine. L-Aspartate <=> beta-Alanine + CO2 (R00489, EC 4.1.1.11). Catalysed by aspartate 1-decarboxylase: GLV81_04620.
  3-Aminopropanal => beta-Alanine. 3-Aminopropanal + NAD+ + H2O <=> beta-Alanine + NADH + H+ (R00904, EC 1.2.1.3). Catalysed by aldehyde dehydrogenase (NAD+): GLV81_18155.
  4-Aminobutyraldehyde => 4-Aminobutanoate. 4-Aminobutyraldehyde + NAD+ + H2O <=> 4-Aminobutanoate + NADH + H+ (R02549, EC 1.2.1.3). Catalysed by aldehyde dehydrogenase (NAD+): GLV81_18155.
